Organism: Novipirellula herctigrandis. Proteins placed by automatic annotation (unreviewed entries).

Sub-pathway: L-threonine from L-aspartate
Step 1 of 5: aspartate kinase (EC 2.7.2.4). Genes: lysC (CA13_48190, A0A5C5Z7R8)
  L-aspartate + ATP = 4-phospho-L-aspartate + ADP [RHEA:23776]
Step 2 of 5: aspartate-semialdehyde dehydrogenase (EC 1.2.1.11). Genes: asd2 (CA13_45900, A0A5C5Z7Q5)
  L-aspartate 4-semialdehyde + phosphate + NADP(+) = 4-phospho-L-aspartate + NADPH + H(+) [RHEA:24284]
Step 3 of 5: homoserine dehydrogenase (EC 1.1.1.3). Genes: hom (CA13_12730, A0A5C5YYU4)
  L-homoserine + NADP(+) = L-aspartate 4-semialdehyde + NADPH + H(+) [RHEA:15761]

Pathway: L-threonine biosynthesis (amino-acid biosynthesis) in Novipirellula herctigrandis.
